Organism: Rattus norvegicus (translated from human by orthology)
Evidence: text mining, prediction, high-throughput screens or automatic expansion of pathway diagrams; not curated as such by hand

Text-mined or predicted regulation:
Transcription factors without a cited paper, each regulates transcription of [this gene product]: A0A8I5ZMQ8, Ets1, Tfap2c [PAZAR, DoRothEA confidence D]; A0A8I5ZY95, Jun, Myc [RegNetwork, TRED, DoRothEA confidence D]; A6HJD2 [ENCODE-proximal]; Gata2 [HOCOMOCO, JASPAR, PAZAR, DoRothEA confidence C]; Gata3 [HOCOMOCO, PAZAR, DoRothEA confidence C]

Target: Sec62
Identifier: Q7TP42